L-methionine biosynthesis via de novo pathway in Actinomadura syzygii

Class: Amino-acid biosynthesis. Proteins placed by automatic annotation (unreviewed entries).

Sub-pathway: L-homoserine from L-aspartate
Step 1 of 3: aspartate kinase (EC 2.7.2.4). Genes: FXF65_13720 (A0A5D0UBZ4)
  L-aspartate + ATP = 4-phospho-L-aspartate + ADP [RHEA:23776]
Step 2 of 3: aspartate-semialdehyde dehydrogenase (EC 1.2.1.11). Genes: asd (FXF65_01345, A0A5D0UKE9)
  L-aspartate 4-semialdehyde + phosphate + NADP(+) = 4-phospho-L-aspartate + NADPH + H(+) [RHEA:24284]
Step 3 of 3: homoserine dehydrogenase (EC 1.1.1.3). Genes: FXF65_04175 (A0A5D0UHI6)
  L-homoserine + NAD(+) = L-aspartate 4-semialdehyde + NADH + H(+) [RHEA:15757]
  L-homoserine + NADP(+) = L-aspartate 4-semialdehyde + NADPH + H(+) [RHEA:15761]

Sub-pathway: L-methionine from L-homocysteine (MetE route)
Step 1 of 1: 5-methyltetrahydropteroyltriglutamate--homocysteine S-methyltransferase (EC 2.1.1.14). Genes: metE (FXF65_03000, A0A5D0UM91)
  5-methyltetrahydropteroyltri-L-glutamate + L-homocysteine = tetrahydropteroyltri-L-glutamate + L-methionine [RHEA:21196]

Sub-pathway: L-methionine from L-homocysteine (MetH route)
Step 1 of 1: methionine synthase (EC 2.1.1.13). Genes: metH (FXF65_06910, A0A5D0UJ96)
  (6S)-5-methyl-5,6,7,8-tetrahydrofolate + L-homocysteine = (6S)-5,6,7,8-tetrahydrofolate + L-methionine [RHEA:11172]
